# Neuroactive ligand-receptor interaction - Patiria miniata (bat star)
KEGG pathway pmin04080
Organism: Patiria miniata (bat star) (Eukaryotes > Animals > other Deuterostomes > Echinoderms)
Derived from the reference map by orthology, which does not show that the pathway is active here.
Only part of this genome's gene assignments is listed here.
Class: Environmental Information Processing > Signaling molecules and interaction

## Genes
- 119742143: somatostatin receptor 2 [K04218]
